Glycogen biosynthesis in Lactococcus garvieae Lg2

Class: Glycan biosynthesis. Proteins placed by automatic annotation (unreviewed entries).

Member: glucose-1-phosphate adenylyltransferase (EC 2.7.7.27). Genes: glgC (LCGL_1476, F9VF35)
  alpha-D-glucose 1-phosphate + ATP + H(+) = ADP-alpha-D-glucose + diphosphate [RHEA:12120]
Member: starch synthase (EC 2.4.1.21). Genes: glgA (LCGL_1474, F9VF33)
  [(1->4)-alpha-D-glucosyl](n) + ADP-alpha-D-glucose = [(1->4)-alpha-D-glucosyl](n+1) + ADP + H(+) [RHEA:18189]
